Organism: Cryptococcus gattii WM276. Proteins placed by automatic annotation (unreviewed entries).

Member: gamma-glutamyltransferase (EC 2.3.2.2); glutathione gamma-glutamate hydrolase (EC 3.4.19.13). Genes: CGB_C7340C (E6R1Y9)
  an N-terminal (5-L-glutamyl)-[peptide] + an alpha-amino acid = 5-L-glutamyl amino acid + an N-terminal L-alpha-aminoacyl-[peptide] [RHEA:23904]
  glutathione + H2O = L-cysteinylglycine + L-glutamate [RHEA:28807]
  an S-substituted glutathione + H2O = an S-substituted L-cysteinylglycine + L-glutamate [RHEA:59468]

Pathway: glutathione metabolism (sulfur metabolism) in Cryptococcus gattii WM276.
